# Cell cycle > cytokinesis > preprophase microtubule organization > TON1-TRM-PP2A (TTP) preprophase band formation complex > PP2A-phosphatase scaffolding component

Organism: Cyanidioschyzon merolae
Source: MapMan bin assignment (Mercator4 X4, Ensembl Plants 39)

Genes assigned to this bin (1):
- CYME_CMD050C (protein phosphatase 2 regulatory subunit A)

Identifier: 13.4.1.2.4
Parent bin: Cell cycle > cytokinesis > preprophase microtubule organization > TON1-TRM-PP2A (TTP) preprophase band formation complex
